PDK3
Organism: Homo sapiens
Evidence: text mining, prediction, high-throughput screens or automatic expansion of pathway diagrams; not curated as such by hand
Identifier: Q15120
Protein name: [Pyruvate dehydrogenase (acetyl-transferring)] kinase isozyme 3, mitochondrial

Text-mined or predicted regulation:
1. Transcription factors without a cited paper, each regulates transcription of PDK3: CEBPA, CTCF, E2F4, EGR1, ETS1, FOS, FOXA1, GATA3, MITF, PRDM14 [PAZAR, DoRothEA confidence D]; MYC [RegNetwork, TRED, DoRothEA confidence D]; SNAPC4 [ReMap, DoRothEA confidence D]